Cell cycle organisation > cell cycle control > cyclin-dependent regulation > cyclin activities > cyclin (SDS)
Quercus lobata, MapMan bin assignment (PLAZA 5.0)

Identifier: 13.1.1.1.11
Parent bin: Cell cycle organisation > cell cycle control > cyclin-dependent regulation > cyclin activities

Genes assigned to this bin (1):
- SDS (Cyclin family protein)
